Organism: Acer truncatum
Source: MapMan bin assignment (PLAZA 5.0)

Genes assigned to this bin (7):
Atru.chr10.2030 Atru.chr10.2031 Atru.chr10.2029 Atru.chr11.2008 Atru.chr8.962 Atru.chr7.1134 Atru.chr6.3089

MapMan bin: Solute transport > carrier-mediated transport > nucleoside transporter (ENT)
Identifier: 24.2.16
Parent bin: Solute transport > carrier-mediated transport
